Glycogen biosynthesis in Arthrobacter bussei

Class: Glycan biosynthesis. Proteins placed by automatic annotation (unreviewed entries).

Member: glucose-1-phosphate adenylyltransferase (EC 2.7.7.27). Genes: glgC (FNH21_09235, A0A7X1NQ43)
  alpha-D-glucose 1-phosphate + ATP + H(+) = ADP-alpha-D-glucose + diphosphate [RHEA:12120]
Member: maltokinase (EC 2.7.1.175). Genes: glgB (FNH21_13275, A0A7X1NRQ2)
  D-maltose + ATP = alpha-maltose 1-phosphate + ADP + H(+) [RHEA:31915]
